Organism: Pisum sativum
Source: MapMan bin assignment (PLAZA 5.0)

Genes assigned to this bin (1):
- Psat7g010600

MapMan bin: RNA processing > RNA 3'-end processing > mRNA polyadenylation > Cleavage Stimulatory Factor (CstF) complex > component ESP1
Identifier: 16.3.1.3.4
Parent bin: RNA processing > RNA 3'-end processing > mRNA polyadenylation > Cleavage Stimulatory Factor (CstF) complex
